Organism: Davidia involucrata
Source: MapMan bin assignment (PLAZA 5.0)

S-enantiomer (4):
Dinv34547, Dinv38494, Dinv40075, Dinv16880

R-enantiomer (3):
Dinv08957, Dinv13350, Dinv38352

MapMan bin: Redox homeostasis > thiol-based redox regulation > methionine sulfoxide reductase activities
Identifier: 10.4.4
Parent bin: Redox homeostasis > thiol-based redox regulation
Child terms with annotated genes: Redox homeostasis > thiol-based redox regulation > methionine sulfoxide reductase activities > methionine S-enantiomer sulfoxide reductase (MsrA) (4); Redox homeostasis > thiol-based redox regulation > methionine sulfoxide reductase activities > methionine R-enantiomer sulfoxide reductase (MsrB) (3)
